Organism: Legionella quinlivanii. Proteins placed by automatic annotation (unreviewed entries).

Sub-pathway: XMP from IMP
Step 1 of 1: IMP dehydrogenase (EC 1.1.1.205). Genes: guaB (Lqui_0606, A0A0W0Y538)
  IMP + NAD(+) + H2O = XMP + NADH + H(+) [RHEA:11708]

Pathway: XMP biosynthesis via de novo pathway (purine metabolism) in Legionella quinlivanii.
